DUMP biosynthesis in Amphritea japonica ATCC BAA-1530

Class: Pyrimidine metabolism. Proteins placed by automatic annotation (unreviewed entries).

Sub-pathway: dUMP from dCTP (dUTP route)
Step 1 of 2: dCTP deaminase (EC 3.5.4.13). Genes: dcd (AMJAP_1158, A0A7R6PLN3)
  dCTP + H2O + H(+) = dUTP + NH4(+) [RHEA:22680]
Step 2 of 2: dUTP diphosphatase (EC 3.6.1.23). Genes: dut (AMJAP_0808, A0A7R6PFC4)
  dUTP + H2O = dUMP + diphosphate + H(+) [RHEA:10248]
